Coenzyme metabolism > molybdenum cofactor biosynthesis > modification > molybdopterin sulfurase (ABA3)
Sequoiadendron giganteum, MapMan bin assignment (PLAZA 5.0)

Identifier: 7.1.4.1
Parent bin: Coenzyme metabolism > molybdenum cofactor biosynthesis > modification

Genes assigned to this bin (1):
- SEGI_23870
